# RNA degradation - Mycobacterium simiae
KEGG pathway msim03018
Organism: Mycobacterium simiae (Prokaryotes > Bacteria > Actinomycetota > Mycobacterium)
Genes are placed on KEGG's reference pathway by orthology. The organism may not use every step.
Class: Genetic Information Processing > Folding, sorting and degradation

[Genes]
  MSIM_41820: ribonuclease [K08300; EC 3.1.26.12]
  eno (MSIM_36760): enolase [K01689; EC 4.2.1.11]
  pnp (MSIM_05890): polyribonucleotide nucleotidyltransferase [K00962; EC 2.7.7.8]
  deaD (MSIM_38950): ATP-dependent RNA helicase DeaD [K05592; EC 5.6.2.7]
  recQ (MSIM_43790): ATP-dependent DNA helicase RecQ [K03654; EC 5.6.2.4]
  rho (MSIM_39640): transcription termination factor Rho [K03628]
  rnj (MSIM_05440): ribonuclease J [K12574; EC 3.1.-.-]
  dnaK (MSIM_19180): chaperone protein DnaK [K04043]
  groL1 (MSIM_14830): 60 kDa chaperonin 1 [K04077; EC 5.6.1.7]
  groL_1 (MSIM_18110): 60 kDa chaperonin [K04077; EC 5.6.1.7]
  groL_2 (MSIM_49500): 60 kDa chaperonin [K04077; EC 5.6.1.7]
  ppk (MSIM_08150): polyphosphate kinase [K00937; EC 2.7.4.1]
  ppk2 (MSIM_12750): polyphosphate kinase [K22468; EC 2.7.4.34]
  pcnA (MSIM_25300): CCA tRNA nucleotidyltransferase [K00974; EC 2.7.7.72, 3.1.3.-, 3.1.4.-]
